Organism: Notechis scutatus. Proteins placed by automatic annotation (unreviewed entries).

Sub-pathway: L-methionine from L-homocysteine (MetH route)
Step 1 of 1: methionine synthase (EC 2.1.1.13). Genes: MTR (A0A6J1U2P5)
  (6S)-5-methyl-5,6,7,8-tetrahydrofolate + L-homocysteine = (6S)-5,6,7,8-tetrahydrofolate + L-methionine [RHEA:11172]

Not placed at a step:
Other members. Genes: LOC113413944 (A0A6J1UEU3), LOC113419350 (A0A6J1UVN4)

Pathway: L-methionine biosynthesis via de novo pathway (amino-acid biosynthesis) in Notechis scutatus.
